7-cyano-7-deazaguanine biosynthesis in Thioalkalivibrio denitrificans

Class: Purine metabolism. Proteins placed by automatic annotation (unreviewed entries).

Member: 6-carboxytetrahydropterin synthase (EC 4.1.2.50). Genes: B1C78_12320 (A0A1V3NDH7)
  7,8-dihydroneopterin 3'-triphosphate + H2O = 6-carboxy-5,6,7,8-tetrahydropterin + triphosphate + acetaldehyde + 2 H(+) [RHEA:27966]
Member: 7-carboxy-7-deazaguanine synthase (EC 4.3.99.3). Genes: queE (B1C78_06550, A0A1V3NKH5)
  6-carboxy-5,6,7,8-tetrahydropterin + H(+) = 7-carboxy-7-carbaguanine + NH4(+) [RHEA:27974]
Member: 7-cyano-7-deazaguanine synthase (EC 6.3.4.20). Genes: queC (B1C78_06555, A0A1V3NKV5)
  7-carboxy-7-carbaguanine + NH4(+) + 2 ATP = 7-cyano-7-carbaguanine + 2 AMP + 2 diphosphate + 2 H(+) [RHEA:27982]
